One subsystem of EMBL GEMs Streptomyces megasporus NRRL B 16372, a genome-scale metabolic model of Streptomyces megasporus NRRL B 16372: 6 reactions and 5 genes.
The model file names no subsystems; reactions are grouped by the subsystem or pathway that their identifiers have in BiGG, VMH, KEGG or MetaCyc, so a group may be only a fragment of its pathway.

1. 4 Hydroxyphenylpyruvateoxygen oxidoreductase, EC 1.13.11.27
   3-(4-Hydroxyphenyl)pyruvate + O2 -> CO2 + Homogentisate  (cytosol)
   Genes: WP_031510699.1

2. Homogentisateoxygen 1 2 oxidoreductase  decyclizing, EC 1.13.11.5
   O2 + Homogentisate -> H+ + 4 Maleylacetoacetate  (cytosol)
   Genes: WP_031511159.1

3. Maleylacetoacetate isomerase, EC 5.2.1.2
   4 Maleylacetoacetate -> 4 Fumarylacetoacetate  (cytosol)

4. Fumarylacetoacetase, EC 3.7.1.2
   H2O + 4 Fumarylacetoacetate -> Acetoacetate + Fumarate + H+  (cytosol)
   Genes: WP_031510982.1

5. 5 carboxymethyl 2 hydroxymuconate delta isomerase, EC 5.3.3.10
   5-Carboxymethyl-2-hydroxymuconate -> 5-Carboxy-2-oxohept-3-enedioate  (cytosol)

6. 2-hydroxyhepta-2,4-diene-1,7-dioate isomerase
   2-Hydroxyhepta-2-4-dienedioate <-> 2-Oxohept-3-ene-1,7-dioate  (cytosol)
   Genes: WP_031508227.1 or WP_031510814.1

Genes: WP_031510699.1, WP_031510982.1, WP_031511159.1, WP_031508227.1, WP_031510814.1

Subsystem: Tyrosine metabolism